MapMan bin: Solute transport > carrier-mediated transport > VIT family > metal cation transporter (VIT)
Species: Helianthus annuus
Database: MapMan bin assignment (PLAZA 5.0)
Identifier: 24.2.12.1
Parent bin: Solute transport > carrier-mediated transport > VIT family

Genes assigned to this bin (6):
- HanXRQChr16g0527241
- HanXRQChr09g0251961
- HanXRQChr15g0484141
- HanXRQChr17g0565981
- HanXRQChr12g0383081
- HanXRQChr06g0169381
